L-leucine biosynthesis in Vagococcus teuberi

Class: Amino-acid biosynthesis. Proteins placed by automatic annotation (unreviewed entries).

Sub-pathway: L-leucine from 3-methyl-2-oxobutanoate
Step 1 of 4: 2-isopropylmalate synthase (EC 2.3.3.13). Genes: leuA (BHY08_09730, A0A1J0A7Z7)
  3-methyl-2-oxobutanoate + acetyl-CoA + H2O = (2S)-2-isopropylmalate + CoA + H(+) [RHEA:21524]
Step 2 of 4: 3-isopropylmalate dehydratase (EC 4.2.1.33). Genes: leuD (BHY08_09715, A0A1J0A7Y8), leuC (BHY08_09720, A0A1J0A806)
  (2R,3S)-3-isopropylmalate = (2S)-2-isopropylmalate [RHEA:32287]
Step 3 of 4: 3-isopropylmalate dehydrogenase (EC 1.1.1.85). Genes: BHY08_09725 (A0A1J0A8K9)
  (2R,3S)-3-isopropylmalate + NAD(+) = 4-methyl-2-oxopentanoate + CO2 + NADH [RHEA:32271]
Step 4 of 4: branched-chain-amino-acid transaminase (EC 2.6.1.42). Genes: BHY08_02270 (A0A1J0A4B5)
  L-valine + 2-oxoglutarate = 3-methyl-2-oxobutanoate + L-glutamate [RHEA:24813]
  L-isoleucine + 2-oxoglutarate = (S)-3-methyl-2-oxopentanoate + L-glutamate [RHEA:24801]
  L-leucine + 2-oxoglutarate = 4-methyl-2-oxopentanoate + L-glutamate [RHEA:18321]
